# Protein modification > phosphorylation > TKL protein kinase superfamily > RLCK-VIII receptor-like protein kinase families > receptor-like protein kinase (RLCK-VIII-sis)

Organism: Selaginella moellendorffii
Source: MapMan bin assignment (PLAZA 5.0)

Genes assigned to this bin (1):
- SMO201G0232

Identifier: 18.4.1.38.2
Parent bin: Protein modification > phosphorylation > TKL protein kinase superfamily > RLCK-VIII receptor-like protein kinase families
